MapMan bin: Coenzyme metabolism > FMN/FAD biosynthesis > lumazine synthase (RibE)
Species: Cardamine hirsuta
Database: MapMan bin assignment (PLAZA 5.0)
Identifier: 7.10.7
Parent bin: Coenzyme metabolism > FMN/FAD biosynthesis

Genes assigned to this bin (1):
- CARHR139210
